One subsystem of Gut microbiome atlas model msp_1228, a genome-scale metabolic model of unclassified Clostridiales 1 (metagenomic species pangenome msp_1228): 5 reactions.
The model file names no subsystems; reactions are grouped by the subsystem or pathway that their identifiers have in BiGG, VMH, KEGG or MetaCyc, so a group may be only a fragment of its pathway.

1. D-Glucitol:NAD+ 2-oxidoreductase, EC 1.1.1.14, 1.1.1.15
   NAD + Sorbitol ⇌ NADH + H+ + D-Fructose  (cytosol)

2. Protein-N(pai)-phosphohistidine:sugar N(pai)-phosphotransferase, EC 2.7.1.69
   H+ + D-Fructose + Protein N-pros-phosphohistidine → D-fructose-1-phosphate + Protein histidine  (cytosol)

3. D-Fructose 1-phosphate D-glyceraldehyde-3-phosphate-lyase, EC 4.1.2.13
   D-fructose-1-phosphate → Glycerone-phosphate + D-Glyceraldehyde  (cytosol)

4. L-Fuculose-1-phosphate lactaldehyde-lyase, EC 4.1.2.17
   L-Fuculose1-phosphate ⇌ Glycerone-phosphate + L-Lactaldehyde  (cytosol)

5. ATP:D-glyceraldehyde 3-phosphotransferase, EC 2.7.1.28
   ATP + D-Glyceraldehyde → ADP + Glyceraldehyde3-phosphate  (cytosol)

Subsystem: Fructose and mannose metabolism